Target: Fam117a
Organism: Mus musculus (translated from human by orthology)
Identifier: Q7TNF9
Protein name: Protein FAM117A

Regulation collected from pathway and interaction resources:
- Foxp3 (Forkhead box protein P3) regulates transcription of Fam117a [HTRIdb; PMID 20554955]